AGORA2 Lactobacillus lindneri DSM 20690 JCM 11027: Ubiquinone and other terpenoid-quinone biosynthesis
Organism: Lactobacillus lindneri DSM 20690 JCM 11027
17 reactions and 4 genes.
Reactions are grouped by the subsystem they have in other AGORA2 strains.

1. Hydroxybenzoate octaprenyltransferase (HBZOPT), EC 2.5.1.39
   4-hydroxybenzoate + all-trans-Octaprenyl diphosphate => 3-Octaprenyl-4-hydroxybenzoate + Diphosphate  (cytoplasm)

2. Octaprenyl-hydroxybenzoate decarboxylase (OPHBDC), EC 4.1.1.-
   3-Octaprenyl-4-hydroxybenzoate + proton => 2-Octaprenylphenol + Carbon dioxide  (cytoplasm)

3. 2-Octaprenylphenol hydroxylase (anaerobic) (OPHHX3)
   2-Octaprenylphenol + 2 ATP + 3 Water + Nicotinamide adenine dinucleotide => 2-Octaprenyl-6-hydroxyphenol + 2 ADP + 3 proton + Nicotinamide adenine dinucleotide - reduced + 2 hydrogenphosphate  (cytoplasm)

4. 2-octaprenyl-6-hydroxyphenol methylase (OHPHM), EC 2.1.1.222, 2.1.1.64
   2-Octaprenyl-6-hydroxyphenol + S-Adenosyl-L-methionine => 2-Octaprenyl-6-methoxyphenol + S-Adenosyl-L-homocysteine + proton  (cytoplasm)

5. 2-octaprenyl-6-methoxyphenol hydroxylase (anaerobic) (OMPHHX3), EC 1.14.13.-
   2-Octaprenyl-6-methoxyphenol + 2 ATP + 3 Water + Nicotinamide adenine dinucleotide => 2-Octaprenyl-6-methoxy-1,4-benzoquinol + 2 ADP + 3 proton + Nicotinamide adenine dinucleotide - reduced + 2 hydrogenphosphate  (cytoplasm)

6. 2-Octaprenyl-6-methoxy-benzoquinol methylase (OMBZLM), EC 2.1.1.201
   2-Octaprenyl-6-methoxy-1,4-benzoquinol + S-Adenosyl-L-methionine => 2-Octaprenyl-3-methyl-6-methoxy- 1,4-benzoquinol + S-Adenosyl-L-homocysteine + proton  (cytoplasm)

7. 2-Octaprenyl-3-methyl-6-methoxy-1,4-benzoquinol hydroxylase (anaerobic) (OMMBLHX3), EC 1.14.13.-
   2-Octaprenyl-3-methyl-6-methoxy- 1,4-benzoquinol + 2 ATP + 3 Water + Nicotinamide adenine dinucleotide => 2-Octaprenyl-3-methyl-5-hydroxy-6-methoxy-1,4-benzoquinol + 2 ADP + 3 proton + Nicotinamide adenine dinucleotide - reduced + 2 hydrogenphosphate  (cytoplasm)

8. 3-Dimethylubiquinonol 3-methyltransferase (DMQMT), EC 2.1.1.64
   2-Octaprenyl-3-methyl-5-hydroxy-6-methoxy-1,4-benzoquinol + S-Adenosyl-L-methionine => S-Adenosyl-L-homocysteine + proton + Ubiquinol-8  (cytoplasm)

9. S-adenosylmethione:2-demthylmenaquinone methyltransferase (menaquinone 7), reversed (AMMQT7rev), EC 2.1.1.163
   S-Adenosyl-L-homocysteine + proton + Menaquinone 7 => 2-Demethylmenaquinone 7 + S-Adenosyl-L-methionine  (cytoplasm)

10. 1,4-dihydroxy-2-naphthoate polyprenyltransferase (DHNAOT7), EC 2.5.1.74
   2-Demethylmenaquinone 7 + Carbon dioxide + Nicotinamide adenine dinucleotide - reduced + Diphosphate => 1,4-Dihydroxy-2-naphthoate + all-trans-Heptaprenyl diphosphate + Nicotinamide adenine dinucleotide  (cytoplasm)

11. 1,4-dihydroxy-2-naphthoate octaprenyltransferase (DHNAOT4), EC 2.5.1.74
   1,4-Dihydroxy-2-naphthoate + proton + all-trans-Octaprenyl diphosphate => 2-Demethylmenaquinol 8 + Carbon dioxide + Diphosphate  (cytoplasm)

12. S-adenosylmethione:2-demthylmenaquinole methyltransferase (menaquinone 8) (AMMQLT8), EC 2.1.1.163
   2-Demethylmenaquinol 8 + S-Adenosyl-L-methionine => S-Adenosyl-L-homocysteine + proton + Menaquinol 8  (cytoplasm)

13. isochorismate synthase (ICHORS), EC 5.4.99.6
   chorismate <=> Isochorismate  (cytoplasm)
   Genes: BHU33_RS02760 or BHU33_RS02760

14. O-succinylbenzoate-CoA synthase (SUCBZS), EC 4.2.1.-
   2-Succinyl-6-hydroxy-2,4-cyclohexadiene-1-carboxylate => Water + o-Succinylbenzoate  (cytoplasm)
   Genes: BHU33_RS02745

15. o-succinylbenzoate-CoA ligase (SUCBZL), EC 6.2.1.26
   ATP + Coenzyme A + o-Succinylbenzoate => AMP + Diphosphate + O-Succinylbenzoyl-CoA  (cytoplasm)
   Genes: BHU33_RS03245

16. 1,4-dihydroxy-2-naphthoyl-CoA synthase (DHNAS)
   proton + O-Succinylbenzoyl-CoA => 1,4-Dihydroxy-2-naphthoyl-CoA + Water  (cytoplasm)
   Genes: BHU33_RS03250

17. naphthoate synthase (NPHS), EC 4.1.3.36
   O-Succinylbenzoyl-CoA => Coenzyme A + 1,4-Dihydroxy-2-naphthoate  (cytoplasm)
   Genes: BHU33_RS03250